Organism: Lolium perenne
Source: MapMan bin assignment (PLAZA 5.0)

Genes assigned to this bin (1):
- V3.Lp_chr3_0G16410

MapMan bin: RNA processing > organelle machinery > RNA modification > C-to-U RNA editing > PPR-type RNA editing factor activities > RNA editing factor (OTP84)
Identifier: 16.11.3.3.4.49
Parent bin: RNA processing > organelle machinery > RNA modification > C-to-U RNA editing > PPR-type RNA editing factor activities
